Organism: Pseudoxanthomonas composti. Proteins placed by automatic annotation (unreviewed entries).

Member: UDP-N-acetylglucosamine diphosphorylase (EC 2.7.7.23); glucosamine-1-phosphate N-acetyltransferase (EC 2.3.1.157). Genes: glmU (EPA99_15505, A0A4Q1JSE8)
  N-acetyl-alpha-D-glucosamine 1-phosphate + UTP + H(+) = UDP-N-acetyl-alpha-D-glucosamine + diphosphate [RHEA:13509]
  alpha-D-glucosamine 1-phosphate + acetyl-CoA = N-acetyl-alpha-D-glucosamine 1-phosphate + CoA + H(+) [RHEA:13725]
Member: UDP-3-O-(3-hydroxymyristoyl)glucosamine N-acyltransferase (EC 2.3.1.191). Genes: lpxD (EPA99_00800, A0A4Q1JYL9)
  a UDP-3-O-[(3R)-3-hydroxyacyl]-alpha-D-glucosamine + a (3R)-hydroxyacyl-[ACP] = a UDP-2-N,3-O-bis[(3R)-3-hydroxyacyl]-alpha-D-glucosamine + holo-[ACP] + H(+) [RHEA:53836]
Member: lipid-A-disaccharide synthase (EC 2.4.1.182). Genes: lpxB (EPA99_00815, A0A4Q1JYG3)
  a lipid X + a UDP-2-N,3-O-bis[(3R)-3-hydroxyacyl]-alpha-D-glucosamine = a lipid A disaccharide + UDP + H(+) [RHEA:67828]

Pathway: LPS lipid A biosynthesis (bacterial outer membrane biogenesis) in Pseudoxanthomonas composti.
